Gut microbiome atlas model msp_1596: Transport
Organism: unclassified Libanicoccus (metagenomic species pangenome msp_1596)
139 reactions.
The model file names no subsystems; reactions are grouped by the subsystem or pathway that their identifiers have in BiGG, VMH, KEGG or MetaCyc, so a group may be only a fragment of its pathway.

1. cytochrome-c oxidase (2 protons translocated), EC 1.9.3.1
   0.5 O2 [cytosol] + 4 H+ [cytosol] + 2 Cytochrome c2+ [cytosol] => H2O [cytosol] + 2 Cytochrome c3+ [cytosol] + 2 H+ [extracellularC]

2. t_Cl
   Cl- [boundary] <=> Cl- [cytosol]

3. t_Sulfate
   Sulfate [boundary] <=> Sulfate [cytosol]

4. t_Cu2+
   Cu2+ [boundary] <=> Cu2+ [cytosol]

5. t_Mg
   Mg [boundary] <=> Mg [cytosol]

6. t_Ca2+
   Ca2+ [boundary] <=> Ca2+ [cytosol]

7. t_NH3
   NH3 [boundary] <=> NH3 [cytosol]

8. t_H2O
   H2O [boundary] <=> H2O [cytosol]

9. t_Biomass
   Biomass [boundary] <=> Biomass [cytosol]

10. t_D-Lactate
   D-Lactate [boundary] <=> D-Lactate [cytosol]

11. t_Ethanol
   Ethanol [boundary] <=> Ethanol [cytosol]

12. t_Formate
   Formate [boundary] <=> Formate [cytosol]

13. t_H2
   H2 [boundary] <=> H2 [cytosol]

14. t_L-Lactate
   L-Lactate [boundary] <=> L-Lactate [cytosol]

15. t_Phosphate
   Phosphate [boundary] <=> Phosphate [cytosol]

16. t_Propionate
   Propionate [boundary] <=> Propionate [cytosol]

17. t_O2
   O2 [boundary] <=> O2 [cytosol]

18. t_D-Glucose
   D-Glucose [boundary] <=> D-Glucose [cytosol]

19. t_CO2
   CO2 [boundary] <=> CO2 [cytosol]

20. t_Acetate
   Acetate [boundary] <=> Acetate [cytosol]

21. t_Succinate
   Succinate [boundary] <=> Succinate [cytosol]

22. t_(S,S)-2,3-Butanediol
   (S,S)-2,3-Butanediol [boundary] <=> (S,S)-2,3-Butanediol [cytosol]

23. t_H2S
   H2S [boundary] <=> H2S [cytosol]

24. t_Fe2
   Fe2+ [boundary] <=> Fe2+ [cytosol]

25. t_fe3
   fe3 [boundary] <=> fe3 [cytosol]

26. t_Acetaldehyde
   Acetaldehyde [boundary] <=> Acetaldehyde [cytosol]

27. t_Adenosine
   Adenosine [boundary] <=> Adenosine [cytosol]

28. t_AMP
   AMP [boundary] <=> AMP [cytosol]

29. t_Choline
   Choline [boundary] <=> Choline [cytosol]

30. t_Cytidine
   Cytidine [boundary] <=> Cytidine [cytosol]

31. t_DAlanine
   D-Alanine [boundary] <=> D-Alanine [cytosol]

32. t_Deoxyadenosine
   Deoxyadenosine [boundary] <=> Deoxyadenosine [cytosol]

33. t_Deoxyguanosine
   Deoxyguanosine [boundary] <=> Deoxyguanosine [cytosol]

34. t_Deoxyinosine
   Deoxyinosine [boundary] <=> Deoxyinosine [cytosol]

35. t_Deoxyuridine
   Deoxyuridine [boundary] <=> Deoxyuridine [cytosol]

36. t_DRibose
   D-Ribose [boundary] <=> D-Ribose [cytosol]

37. t_Glycerol
   Glycerol [boundary] <=> Glycerol [cytosol]

38. t_GSH
   GSH [boundary] <=> GSH [cytosol]

39. t_Guanine
   Guanine [boundary] <=> Guanine [cytosol]

40. t_H2S2O3
   H2S2O3 [boundary] <=> H2S2O3 [cytosol]

41. t_Heme
   Heme [boundary] <=> Heme [cytosol]

42. t_Homocysteine
   Homocysteine [boundary] <=> Homocysteine [cytosol]

43. t_HYXN
   HYXN [boundary] <=> HYXN [cytosol]

44. t_Inosine
   Inosine [boundary] <=> Inosine [cytosol]

45. t_LAlanine
   L-Alanine [boundary] <=> L-Alanine [cytosol]

46. t_LArginine
   L-Arginine [boundary] <=> L-Arginine [cytosol]

47. t_LAsparagine
   L-Asparagine [boundary] <=> L-Asparagine [cytosol]

48. t_LAspartate
   L-Aspartate [boundary] <=> L-Aspartate [cytosol]

49. t_LCysteine
   L-Cysteine [boundary] <=> L-Cysteine [cytosol]

50. t_LGlutamate
   L-Glutamate [boundary] <=> L-Glutamate [cytosol]

51. t_LGlutamine
   L-Glutamine [boundary] <=> L-Glutamine [cytosol]

52. t_LHistidine
   L-Histidine [boundary] <=> L-Histidine [cytosol]

53. t_LInositol
   L-Inositol [boundary] <=> L-Inositol [cytosol]

54. t_LIsoleucine
   L-Isoleucine [boundary] <=> L-Isoleucine [cytosol]

55. t_LLeucine
   L-Leucine [boundary] <=> L-Leucine [cytosol]

56. t_LLysine
   L-Lysine [boundary] <=> L-Lysine [cytosol]

57. t_LMethionine
   L-Methionine [boundary] <=> L-Methionine [cytosol]

58. t_LPhenylalanine
   L-Phenylalanine [boundary] <=> L-Phenylalanine [cytosol]

59. t_LThreonine
   L-Threonine [boundary] <=> L-Threonine [cytosol]

60. t_LTryptophan
   L-Tryptophan [boundary] <=> L-Tryptophan [cytosol]

61. t_LTyrosine
   L-Tyrosine [boundary] <=> L-Tyrosine [cytosol]

62. t_LValine
   L-Valine [boundary] <=> L-Valine [cytosol]

63. t_Maltose
   Maltose [boundary] <=> Maltose [cytosol]

64. t_Niacin
   Niacin [boundary] <=> Niacin [cytosol]

65. t_Ornithine
   Ornithine [boundary] <=> Ornithine [cytosol]

66. t_PPi
   PPi [boundary] <=> PPi [cytosol]

67. t_Pyridoxol
   Pyridoxol [boundary] <=> Pyridoxol [cytosol]

68. t_XAN
   XAN [boundary] <=> XAN [cytosol]

69. t_(R)3Hydroxybutanoate
   (R)-3-Hydroxybutanoate [boundary] <=> (R)-3-Hydroxybutanoate [cytosol]

70. t_5Deoxyadenosine
   5'-Deoxyadenosine [boundary] <=> 5'-Deoxyadenosine [cytosol]

71. t_Acetoacetate
   Acetoacetate [boundary] <=> Acetoacetate [cytosol]

72. t_Citrate
   Citrate [boundary] <=> Citrate [cytosol]

73. t_CysGly
   Cys-Gly [boundary] <=> Cys-Gly [cytosol]

74. t_Glycine
   Glycine [boundary] <=> Glycine [cytosol]

75. t_Glycolaldehyde
   Glycolaldehyde [boundary] <=> Glycolaldehyde [cytosol]

76. t_LProline
   L-Proline [boundary] <=> L-Proline [cytosol]

77. t_Methanol
   Methanol [boundary] <=> Methanol [cytosol]

78. t_NAcetylDglucosamine
   N-Acetyl-D-glucosamine [boundary] <=> N-Acetyl-D-glucosamine [cytosol]

79. t_PM
   PM [boundary] <=> PM [cytosol]

80. t_Putrescine
   Putrescine [boundary] <=> Putrescine [cytosol]

81. t_Pyridoxal
   Pyridoxal [boundary] <=> Pyridoxal [cytosol]

82. t_Riboflavin
   Riboflavin [boundary] <=> Riboflavin [cytosol]

83. t_Spermidine
   Spermidine [boundary] <=> Spermidine [cytosol]

84. t_Sucrose
   Sucrose [boundary] <=> Sucrose [cytosol]

85. t_Thiamin
   Thiamin [boundary] <=> Thiamin [cytosol]

86. t_Thyminose
   Thyminose [boundary] <=> Thyminose [cytosol]

87. t_Uracil
   Uracil [boundary] <=> Uracil [cytosol]

88. t_Uridine
   Uridine [boundary] <=> Uridine [cytosol]

89. t_Mn2+
   Mn2+ [boundary] <=> Mn2+ [cytosol]

90. t_Formaldehyde
   Formaldehyde [boundary] <=> Formaldehyde [cytosol]

91. t_Fumarate
   Fumarate [boundary] <=> Fumarate [cytosol]

92. t_Oxidized glutathione
   Oxidized glutathione [boundary] <=> Oxidized glutathione [cytosol]

93. t_Adenine
   Adenine [boundary] <=> Adenine [cytosol]

94. t_Nicotinamide
   Nicotinamide [boundary] <=> Nicotinamide [cytosol]

95. t_4-Hydroxybenzoate
   4-Hydroxybenzoate [boundary] <=> 4-Hydroxybenzoate [cytosol]

96. t_Co2+
   Co2+ [boundary] <=> Co2+ [cytosol]

97. t_D-Glutamate
   D-Glutamate [boundary] <=> D-Glutamate [cytosol]

98. t_Chorismate
   Chorismate [boundary] <=> Chorismate [cytosol]

99. t_Folate
   Folate [boundary] <=> Folate [cytosol]

100. t_N-Acetyl-D-mannosamine
   N-Acetyl-D-mannosamine [boundary] <=> N-Acetyl-D-mannosamine [cytosol]

101. t_Siroheme
   Siroheme [boundary] <=> Siroheme [cytosol]

102. t_Menaquinone 7
   Menaquinone 7 [boundary] <=> Menaquinone 7 [cytosol]

103. NADH dehydrogenase (menaquinone-7 & 4 protons), EC 1.6.5.3
   NADH [cytosol] + 5 H+ [cytosol] + Menaquinone 7 [cytosol] => NAD [cytosol] + mql7 [cytosol] + 4 H+ [extracellularC]

104. NADH dehydrogenase (Menaquinone 7 & 2 protons)
   NADH [cytosol] + 3 H+ [cytosol] + Menaquinone 7 [cytosol] => NAD [cytosol] + mql7 [cytosol] + 2 H+ [extracellularC]

105. t_2-Demethylmenaquinone 8
   2-Demethylmenaquinone 8 [boundary] <=> 2-Demethylmenaquinone 8 [cytosol]

106. NADH dehydrogenase (demethylmenaquinone-8 & 3 protons) (periplasm), EC 1.6.5.3
   NADH [cytosol] + 2-Demethylmenaquinone 8 [cytosol] + H+ [extracellularC] => NAD [cytosol] + 2-Demethylmenaquinol 8 [cytosol]

107. NADH dehydrogenase (demethylmenaquinone-8 & 2.8 protons), EC 1.6.5.3
   NADH [cytosol] + 3.8 H+ [cytosol] + 2-Demethylmenaquinone 8 [cytosol] => NAD [cytosol] + 2-Demethylmenaquinol 8 [cytosol] + 2.8 H+ [extracellularC]

108. t_Menaquinone 8
   Menaquinone 8 [boundary] <=> Menaquinone 8 [cytosol]

109. NADH dehydrogenase (menaquinone-8 & 3 protons) (periplasm), EC 1.6.5.3
   NADH [cytosol] + 4 H+ [cytosol] + Menaquinone 8 [cytosol] => NAD [cytosol] + Menaquinol 8 [cytosol] + 3 H+ [extracellularC]

110. NADH dehydrogenase (menaquinone-8 & 2 protons), EC 1.6.5.3
   NADH [cytosol] + 3 H+ [cytosol] + Menaquinone 8 [cytosol] => NAD [cytosol] + Menaquinol 8 [cytosol] + 2 H+ [extracellularC]

111. t_Ubiquinone-8
   Ubiquinone-8 [boundary] <=> Ubiquinone-8 [cytosol]

112. t_2-Oxobutyrate
   2-Oxobutyrate [boundary] <=> 2-Oxobutyrate [cytosol]

113. t_3MOP
   3MOP [boundary] <=> 3MOP [cytosol]

114. t_ABEE
   ABEE [boundary] <=> ABEE [cytosol]

115. t_Neu5Ac
   Neu5Ac [boundary] <=> Neu5Ac [cytosol]

116. t_Glycerol-3-phosphate
   Glycerol-3-phosphate [boundary] <=> Glycerol-3-phosphate [cytosol]

117. t_H+
   H+ [boundary] <=> H+ [cytosol]

118. t_indol
   indol [boundary] <=> indol [cytosol]

119. t_Nicotinamide ribonucleotide
   Nicotinamide ribonucleotide [boundary] <=> Nicotinamide ribonucleotide [cytosol]

120. t_PAN
   PAN [boundary] <=> PAN [cytosol]

121. t_Pyridoxal phosphate
   Pyridoxal phosphate [boundary] <=> Pyridoxal phosphate [cytosol]

122. t_Zn2+
   Zn2+ [boundary] <=> Zn2+ [cytosol]

123. t_meso-2,6-Diaminopimelate
   meso-2,6-Diaminopimelate [boundary] <=> meso-2,6-Diaminopimelate [cytosol]

124. t_L-Serine
   L-Serine [boundary] <=> L-Serine [cytosol]

125. t_D-Fructose
   D-Fructose [boundary] <=> D-Fructose [cytosol]

126. t_D-Mannose
   D-Mannose [boundary] <=> D-Mannose [cytosol]

127. t_Oxalate
   Oxalate [boundary] <=> Oxalate [cytosol]

128. t_D-Mannitol
   D-Mannitol [boundary] <=> D-Mannitol [cytosol]

129. t_L-Fucose
   L-Fucose [boundary] <=> L-Fucose [cytosol]

130. t_Starch
   Starch [boundary] <=> Starch [cytosol]

131. t_Amylose
   Amylose [boundary] <=> Amylose [cytosol]

132. t_Isovaleric_acid
   Isovaleric acid [boundary] <=> Isovaleric acid [cytosol]

133. t_H2O2
   H2O2 [boundary] <=> H2O2 [cytosol]

134. NADH dehydrogenase (ubiquinone-8 & 3 protons) (periplasm), EC 1.6.5.3
   NADH [cytosol] + 4 H+ [cytosol] + Ubiquinone-8 [cytosol] => NAD [cytosol] + Ubiquinol-8 [cytosol] + 3 H+ [extracellularC]

135. NADH:ubiquinone oxidoreductase, EC 1.6.5.3, 1.6.99.3
   QH2 [cytosol] => Q [cytosol] + 2 H+ [extracellularC]

136. NADH dehydrogenase (ubiquinone-8 & 4 protons), EC 1.6.5.3
   NADH [cytosol] + 5 H+ [cytosol] + Ubiquinone-8 [cytosol] => NAD [cytosol] + Ubiquinol-8 [cytosol] + 4 H+ [extracellularC]

137. NADH dehydrogenase (methylmenaquinone-7 & 4 protons), EC 1.6.5.3
   NADH [cytosol] + 5 H+ [cytosol] + methylmenaquinone 7 [cytosol] => NAD [cytosol] + methymenaquinol 7 [cytosol] + 4 H+ [extracellularC]

138. NADH dehydrogenase (ubiquinone-8 & 3.5 protons), EC 1.6.5.3
   NADH [cytosol] + 4.5 H+ [cytosol] + Ubiquinone-8 [cytosol] => NAD [cytosol] + Ubiquinol-8 [cytosol] + 3.5 H+ [extracellularC]

139. t_Sulfite
   Sulfite [boundary] <=> Sulfite [cytosol]